# evm.TU.supercontig_50.73 targets

Organism: Carica papaya
Source: PlantRegMap
Method: promoter scan with the factor's binding motif, no further support

Genes with the motif in their promoter (303):
evm.TU.supercontig_30.44, evm.TU.supercontig_3.288, evm.TU.supercontig_50.92, gevm.TU.contig_29671.4, evm.TU.supercontig_2.74, evm.TU.supercontig_1258.4, evm.TU.supercontig_2.136, evm.TU.supercontig_41.26, evm.TU.supercontig_17.179, evm.TU.supercontig_7.211, evm.TU.supercontig_3.503, evm.TU.supercontig_12.279, evm.TU.supercontig_57.29, evm.TU.supercontig_41.31, evm.TU.supercontig_4.157, evm.TU.supercontig_4.45, evm.TU.supercontig_6.205, evm.TU.supercontig_179.8, evm.TU.supercontig_977.3, evm.TU.supercontig_109.19, evm.TU.supercontig_0.49, evm.TU.supercontig_677.2, evm.TU.supercontig_196.4, evm.TU.supercontig_81.79, evm.TU.supercontig_16.50,
evm.TU.supercontig_129.21, evm.TU.contig_34168, evm.TU.supercontig_186.1, evm.TU.supercontig_62.132, evm.TU.supercontig_81.101, evm.TU.supercontig_58.55, evm.TU.supercontig_94.36, evm.TU.supercontig_56.81, evm.TU.supercontig_74.86, evm.TU.supercontig_1652.1, evm.TU.supercontig_108.42, evm.TU.supercontig_355.1, evm.TU.supercontig_46.164, evm.TU.contig_44173, evm.TU.supercontig_37.58, evm.TU.supercontig_66.108, evm.TU.supercontig_66.34, evm.TU.supercontig_675.1, evm.TU.supercontig_417.1, evm.TU.supercontig_297.1, evm.TU.supercontig_134.15, evm.TU.supercontig_40.23, evm.TU.supercontig_81.28, evm.TU.supercontig_922.1, evm.TU.supercontig_90.65,
evm.TU.supercontig_157.51, evm.TU.supercontig_3.369, evm.TU.supercontig_112.6, evm.TU.contig_38581, evm.TU.supercontig_17.16, evm.TU.supercontig_9.43, evm.TU.supercontig_85.119, evm.TU.supercontig_77.43, evm.TU.supercontig_107.14, evm.TU.supercontig_32.91, evm.TU.supercontig_61.30, evm.TU.supercontig_112.58, evm.TU.supercontig_12.249, evm.TU.supercontig_15.90, evm.TU.supercontig_25.125, evm.TU.supercontig_23.135, evm.TU.supercontig_134.1, evm.TU.supercontig_138.34, evm.TU.supercontig_33.58, evm.TU.supercontig_29.74, evm.TU.supercontig_177.23, evm.TU.supercontig_48.88, evm.TU.supercontig_189.24, evm.TU.supercontig_22.81, evm.TU.supercontig_24.8,
evm.TU.supercontig_14.224, evm.TU.supercontig_130.60, evm.TU.supercontig_13.238, evm.TU.supercontig_55.113, evm.TU.supercontig_98.69, evm.TU.supercontig_13.226, evm.TU.supercontig_86.77, evm.TU.supercontig_39.38, evm.TU.supercontig_64.12, evm.TU.supercontig_228.14, evm.TU.supercontig_1195.1, evm.TU.supercontig_175.23, evm.TU.contig_34604, evm.TU.supercontig_81.62, evm.TU.supercontig_182.19, evm.TU.supercontig_58.10, evm.TU.supercontig_106.69, evm.TU.supercontig_1026.2, evm.TU.supercontig_96.24, evm.TU.supercontig_3868.2, evm.TU.supercontig_131.88, evm.TU.supercontig_39.21, evm.TU.supercontig_5.28, evm.TU.supercontig_5.264, evm.TU.supercontig_8.238,
evm.TU.contig_35364, evm.TU.supercontig_13.138, evm.TU.contig_45881, evm.TU.supercontig_65.144, evm.TU.contig_47732, evm.TU.supercontig_1711.1, evm.TU.supercontig_78.61, evm.TU.contig_30557, evm.TU.supercontig_70.13, evm.TU.supercontig_2974.1, evm.TU.supercontig_1047.1, evm.TU.supercontig_1.142, evm.TU.supercontig_699.1, evm.TU.supercontig_11.124, evm.TU.supercontig_82.19, evm.TU.supercontig_40.3, evm.TU.contig_35213, evm.TU.supercontig_15.100, evm.TU.supercontig_63.9, evm.TU.supercontig_20.24, evm.TU.supercontig_86.36, evm.TU.supercontig_2974.2, evm.TU.supercontig_5.266, evm.TU.contig_30986, evm.TU.contig_37328,
evm.TU.supercontig_13.243, evm.TU.supercontig_58.13, evm.TU.supercontig_51.91, evm.TU.supercontig_41.32, evm.TU.supercontig_7.78, evm.TU.supercontig_263.19, evm.TU.supercontig_77.45, evm.TU.supercontig_15.58, evm.TU.supercontig_27.41, evm.TU.supercontig_19.122, evm.TU.supercontig_27.210, evm.TU.supercontig_179.54, evm.TU.supercontig_46.171, evm.TU.supercontig_16.165, evm.TU.supercontig_9.294, evm.TU.supercontig_127.45, evm.TU.contig_37112, evm.TU.supercontig_157.46, evm.TU.supercontig_170.24, evm.TU.supercontig_363.2, evm.TU.supercontig_122.30, gevm.TU.contig_28523.2, evm.TU.supercontig_85.90, evm.TU.supercontig_1.17, evm.TU.supercontig_53.166,
evm.TU.supercontig_40.107, evm.TU.contig_36683, evm.TU.supercontig_1.420, evm.TU.supercontig_57.60, evm.TU.supercontig_86.42, evm.TU.supercontig_27.47, evm.TU.supercontig_106.70, evm.TU.supercontig_211.27, gevm.TU.contig_35333.2, evm.TU.supercontig_32.41, evm.TU.supercontig_51.121, evm.TU.supercontig_73.31, evm.TU.supercontig_30.67, evm.TU.supercontig_5.180, evm.TU.supercontig_65.99, evm.TU.contig_45132, evm.TU.supercontig_26.314, evm.TU.supercontig_17.97, evm.TU.supercontig_11.150, evm.TU.supercontig_14.112, evm.TU.supercontig_124.8, evm.TU.supercontig_182.5, evm.TU.supercontig_4.27, evm.TU.supercontig_4.61, evm.TU.supercontig_57.61,
evm.TU.supercontig_168.13, evm.TU.supercontig_122.15, evm.TU.supercontig_238.4, evm.TU.supercontig_4041.1, evm.TU.supercontig_179.11, evm.TU.contig_26338, evm.TU.supercontig_16.126, evm.TU.supercontig_119.71, evm.TU.supercontig_67.84, evm.TU.supercontig_4.158, evm.TU.supercontig_103.79, evm.TU.supercontig_96.27, evm.TU.supercontig_146.48, evm.TU.supercontig_11.177, evm.TU.supercontig_263.23, evm.TU.supercontig_1587.1, gevm.TU.contig_36372.1, evm.TU.supercontig_60.65, evm.TU.supercontig_173.37, evm.TU.supercontig_20.185, evm.TU.supercontig_137.27, evm.TU.supercontig_8.196, evm.TU.supercontig_2261.1, evm.TU.supercontig_92.32, evm.TU.supercontig_44.94,
evm.TU.supercontig_14.113, evm.TU.supercontig_3.255, evm.TU.supercontig_140.38, evm.TU.supercontig_53.10, evm.TU.contig_34220, evm.TU.supercontig_134.12, evm.TU.supercontig_10.181, evm.TU.contig_31672, evm.TU.supercontig_148.10, evm.TU.supercontig_33.1, evm.TU.supercontig_59.62, evm.TU.supercontig_23.31, evm.TU.supercontig_42.68, evm.TU.supercontig_30.16, evm.TU.supercontig_12.107, evm.TU.supercontig_993.2, evm.TU.supercontig_2.48, gevm.TU.contig_28509.2, evm.TU.supercontig_43.73, evm.TU.supercontig_103.93, evm.TU.contig_34891, evm.TU.supercontig_121.12, evm.TU.supercontig_214.18, evm.TU.supercontig_10.177, evm.TU.supercontig_194.7,
evm.TU.supercontig_76.3, evm.TU.supercontig_70.12, evm.TU.supercontig_2.52, evm.TU.supercontig_108.69, evm.TU.supercontig_617.1, evm.TU.supercontig_16.70, evm.TU.supercontig_0.154, evm.TU.supercontig_51.4, evm.TU.supercontig_12.140, evm.TU.supercontig_192.2, evm.TU.contig_31807, evm.TU.supercontig_173.27, evm.TU.supercontig_78.60, evm.TU.contig_47404, evm.TU.supercontig_28.144, evm.TU.supercontig_129.35, evm.TU.supercontig_208.10, evm.TU.supercontig_68.43, evm.TU.supercontig_13.62, evm.TU.supercontig_2.60, evm.TU.supercontig_2.382, evm.TU.supercontig_28.102, evm.TU.supercontig_235.20, evm.TU.supercontig_73.46, evm.TU.supercontig_157.40,
evm.TU.supercontig_273.4, evm.TU.supercontig_181.21, evm.TU.supercontig_16.177, evm.TU.supercontig_23.101, evm.TU.supercontig_277.15, evm.TU.supercontig_37.192, evm.TU.supercontig_12.248, evm.TU.supercontig_11.132, evm.TU.supercontig_48.122, evm.TU.supercontig_33.165, evm.TU.contig_48203, evm.TU.contig_44197, evm.TU.contig_41408, evm.TU.supercontig_1525.3, evm.TU.supercontig_4.140, evm.TU.supercontig_21.52, evm.TU.supercontig_113.58, evm.TU.supercontig_1.154, evm.TU.supercontig_148.34, evm.TU.supercontig_142.10, gevm.TU.contig_28217.3, evm.TU.supercontig_284.9, evm.TU.supercontig_50.137, evm.TU.supercontig_107.27, evm.TU.supercontig_216.4,
evm.TU.supercontig_20.129, evm.TU.supercontig_5.284, evm.TU.supercontig_207.11, evm.TU.supercontig_987.2, evm.TU.supercontig_10.183, evm.TU.supercontig_1470.1, evm.TU.supercontig_0.191, evm.TU.supercontig_1.364, evm.TU.contig_44232, evm.TU.supercontig_38.93, evm.TU.supercontig_98.15, evm.TU.supercontig_138.24, evm.TU.supercontig_14.174, evm.TU.contig_30057, evm.TU.supercontig_51.120, evm.TU.supercontig_72.22, evm.TU.supercontig_81.20, evm.TU.supercontig_22.60, evm.TU.supercontig_1.379, evm.TU.supercontig_113.9, evm.TU.supercontig_1715.1, evm.TU.supercontig_80.46, evm.TU.supercontig_65.60, evm.TU.supercontig_90.5, evm.TU.supercontig_69.41,
evm.TU.supercontig_328.2, evm.TU.supercontig_82.46, evm.TU.supercontig_125.41
